Isoleucine, leucine, valine biosynthesis in Rhizobium johnstonii 3841

Genome GCF_000009265.1 (Alphaproteobacteria); 11 of 11 orthologous groups present.

- IlvA, Threonine deaminase (COG1171; EC 4.3.1.19): RL_RS10150 (WP_011651573.1, 416 aa), RL_RS20910 (WP_011653466.1, 324 aa), RL_RS24215 (WP_028742675.1, 310 aa), RL_RS33195 (WP_011648848.1, 333 aa)
- IlvB, Acetolactate synthase large subunit (COG0028; EC 2.2.1.6): RL_RS12595 (WP_011652009.1, 568 aa), RL_RS16715 (WP_003541291.1, 596 aa), RL_RS17185 (WP_011652827.1, 552 aa), RL_RS27695 (WP_041936817.1, 542 aa), RL_RS33545 (WP_011648914.1, 563 aa), RL_RS34280 (WP_011649047.1, 548 aa)
- IlvH, Acetolactate synthase small subunit (COG0440; EC 2.2.1.6): RL_RS16710 (WP_011652743.1, 190 aa)
- IlvC, Ketol-acid reductoisomerase (COG0059; EC 1.1.1.86): RL_RS16515 (WP_003560822.1, 339 aa)
- IlvD, Dihydroxyacid dehydratase (COG0129; EC 4.2.1.9): RL_RS03935 (WP_011650505.1, 607 aa), RL_RS09390 (WP_011651429.1, 612 aa), RL_RS18610 (WP_011653082.1, 579 aa), RL_RS19450 (WP_011653214.1, 594 aa), RL_RS22800 (WP_011653796.1, 570 aa), RL_RS34110 (WP_011649015.1, 578 aa)
- LeuA, Isopropylmalate synthase (COG0119; EC 2.3.3.13): RL_RS07980 (WP_011651228.1, 537 aa), RL_RS18090 (WP_027664091.1, 583 aa)
- LeuC, 3-isopropylmalate dehydratase large subunit (COG0065; EC 4.2.1.33): RL_RS23465 (WP_011653910.1, 469 aa)
- LeuD, 3-isopropylmalate dehydratase small subunit (COG0066; EC 4.2.1.33): RL_RS24210 (WP_003543984.1, 202 aa)
- IlvE, Branched-chain amino acid aminotransferase (COG0115; EC 2.6.1.42): RL_RS06915 (WP_011651041.1, 295 aa), RL_RS11810 (WP_011651866.1, 287 aa), RL_RS16495 (WP_012758181.1, 366 aa), RL_RS21000 (WP_041936611.1, 209 aa)
- AspB, Alanine aminotransferase (COG0436; EC 2.6.1.2): RL_RS03160 (WP_011650385.1, 388 aa), RL_RS10855 (WP_041936291.1, 385 aa), RL_RS10875 (WP_028742066.1, 405 aa), RL_RS17735 (WP_011652923.1, 400 aa), RL_RS29230 (WP_011654391.1, 387 aa), RL_RS29560 (WP_011654454.1, 400 aa), RL_RS34960 (WP_011649175.1, 402 aa)
- TyrB, Aromatic amino acid transferase (COG1448; EC 2.6.1.57): RL_RS23045 (WP_011653839.1, 396 aa), RL_RS27700 (WP_011654119.1, 395 aa)
